Inositol phosphate metabolism in Xanthomonas phaseoli pv. manihotis str. CIO151
Subsystem of Xam_Biomass&Xanthan(completed_feb21)_model (davidoctaviobotero/Xpm_metabolic_model), a genome-scale metabolic model of Xanthomonas phaseoli pv. manihotis str. CIO151. It holds 4 reactions and 5 genes.
The model file names no subsystems; reactions are grouped by the subsystem or pathway that their identifiers have in BiGG, VMH, KEGG or MetaCyc, so a group may be only a fragment of its pathway.

reaction | equation | compartment | EC | gene rule | PMID
D-myo-Inositol-3,4-bisphosphate 4-phosphohydrolase, nucleus | H2O + 1D-myo-Inositol 3,4-bisphosphate <=> 1D-myo-Inositol 3-phosphate + Phosphate | cytosol | 3.1.3.66 | 1185660.4.peg.2792 or 1185660.4.peg.2793 | -
1D-myo-Inositol 3-phosphate phosphohydrolase | H2O + 1D-myo-Inositol 3-phosphate => Myo-Inositol + Phosphate | cytosol | 3.1.3.25 | 1185660.4.peg.2036 | -
1D-myo-Inositol 4-phosphate phosphohydrolase | H2O + 1D-myo-Inositol 4-phosphate => Myo-Inositol + Phosphate | cytosol | 3.1.3.25 | 1185660.4.peg.2036 | -
Myo-inositol-hexakisphosphate 4-phosphohydrolase | H2O + Myo-Inositol hexakisphosphate <=> Inositol 1,2,3,5,6-pentakisphosphate + Phosphate | cytosol | 3.1.3.26, 3.1.3.62 | 1185660.4.peg.455 or 1185660.4.peg.1624 | -

Genes: 1185660.4.peg.2792, 1185660.4.peg.2793, 1185660.4.peg.2036, 1185660.4.peg.455, 1185660.4.peg.1624